Organism: Cucumis sativus L.
Source: MapMan bin assignment (PLAZA 5.0)

Genes assigned to this bin (1):
- CsaV3_1G033840

MapMan bin: Protein homeostasis > ubiquitin-proteasome system > ubiquitin-fold protein conjugation > UFM conjugation > UFM-ligase E3 protein
Identifier: 19.2.2.6.4
Parent bin: Protein homeostasis > ubiquitin-proteasome system > ubiquitin-fold protein conjugation > UFM conjugation
